Non-phosphorylated Entner-Doudoroff pathway in Gemmatirosa kalamazoonensis KBS708

Genome GCF_000522985.1 (Other_Bacteria); 10 of 11 orthologous groups present.

- Gdh, Glucose 1-dehydrogenase (COG1063; EC 1.1.1.47): J421_RS09330 (WP_201773131.1, 386 aa), J421_RS09560 (WP_025410958.1, 340 aa), J421_RS13035 (WP_236646247.1, 337 aa), J421_RS19135 (WP_025412777.1, 396 aa), J421_RS20645 (WP_025413076.1, 390 aa), J421_RS28120 (WP_104023425.1, 378 aa), J421_RS28885 (WP_025414601.1, 339 aa)
- Gld, Glucose 1-dehydrogenase (COG2303; EC 1.1.5.9): J421_RS01700 (WP_025409431.1, 558 aa), J421_RS05660 (WP_025410197.1, 557 aa), J421_RS09310 (WP_025410909.1, 541 aa), J421_RS10730 (WP_025411175.1, 528 aa), J421_RS12080 (WP_025411432.1, 475 aa), J421_RS21570 (WP_025413253.1, 591 aa), J421_RS23955 (WP_025413650.1, 561 aa), J421_RS23960 (WP_025413651.1, 559 aa), J421_RS29850 (WP_025414795.1, 562 aa)
- Gnl, Gluconolactonase (COG3386; EC 3.1.1.17): J421_RS01485 (WP_025409391.1, 306 aa), J421_RS08890 (WP_148306225.1, 356 aa), J421_RS09325 (WP_025410911.1, 538 aa), J421_RS11305 (WP_025411287.1, 346 aa), J421_RS21680 (WP_104022928.1, 340 aa), J421_RS27080 (WP_236646349.1, 263 aa)
- GntK, Gluconate kinase (COG3265; EC 2.7.1.12): J421_RS06850 (WP_025410432.1, 170 aa)
- GntF, Gluconate kinase (COG1070; EC 2.7.1.12): J421_RS09230 (WP_025410893.1, 475 aa), J421_RS22680 (WP_025413471.1, 500 aa)
- Gad, Gluconate dehydratase (COG4948; EC 4.2.1.39): J421_RS01835 (WP_025409457.1, 386 aa), J421_RS09465 (WP_025410940.1, 445 aa), J421_RS14140 (WP_025411831.1, 344 aa), J421_RS21705 (WP_025413278.1, 382 aa), J421_RS23650 (WP_025413591.1, 383 aa), J421_RS24465 (WP_025413747.1, 392 aa), J421_RS28110 (WP_104023592.1, 406 aa), J421_RS29880 (WP_104023610.1, 378 aa), J421_RS30460 (WP_025414913.1, 372 aa)
- CutA, Glyceraldehyde dehydrogenase large chain (COG1529; EC 1.2.99.8): J421_RS08210 (WP_025410697.1, 761 aa), J421_RS10665 (WP_025411164.1, 699 aa), J421_RS10780 (WP_201773140.1, 794 aa), J421_RS10810 (WP_025411191.1, 739 aa), J421_RS31545 (WP_025415127.1, 736 aa)
- CutB, Glyceraldehyde dehydrogenase medium chain (COG1319; EC 1.2.99.8): J421_RS08215 (WP_025410698.1, 329 aa), J421_RS10675 (WP_025411166.1, 272 aa), J421_RS10785 (WP_025411186.1, 289 aa)
- CutC, Glyceraldehyde dehydrogenase small chain (COG2080; EC 1.2.99.8): J421_RS10670 (WP_025411165.1, 149 aa), J421_RS10775 (WP_025411184.1, 187 aa), J421_RS10815 (WP_025411192.1, 161 aa), J421_RS31540 (WP_025415126.1, 156 aa), J421_RS32035 (WP_025410699.1, 334 aa)
- GckA, Glycerate 2-kinase (COG2379; EC 2.7.1.165): J421_RS21340 (WP_025413209.1, 435 aa)
Not found in this genome: GarK (COG1929)
